# Photosynthesis > photophosphorylation > photosystem II > assembly > assembly factor (LTO1)

Organism: Zea mays
Source: MapMan bin assignment (PLAZA 5.0)

Genes assigned to this bin (1):
- LOC100193951 (Thiol-disulfide oxidoreductase LTO1)

Identifier: 1.1.1.3.18
Parent bin: Photosynthesis > photophosphorylation > photosystem II > assembly
